L-proline degradation into L-glutamate in Cognaticolwellia beringensis

Class: Amino-acid degradation. Proteins placed by automatic annotation (unreviewed entries).

Sub-pathway: L-glutamate from L-proline
Step 2 of 2: L-glutamate gamma-semialdehyde dehydrogenase (EC 1.2.1.88); proline dehydrogenase (EC 1.5.5.2). Genes: putA (B5D82_11600, A0A222G969)
  L-glutamate 5-semialdehyde + NAD(+) + H2O = L-glutamate + NADH + 2 H(+) [RHEA:30235]
  L-proline + a quinone = (S)-1-pyrroline-5-carboxylate + a quinol + H(+) [RHEA:23784]
